One subsystem of Gut microbiome atlas model msp_0117, a genome-scale metabolic model of Butyricimonas sp. Marseille-P4593 (metagenomic species pangenome msp_0117): 3 reactions.
The model file names no subsystems; reactions are grouped by the subsystem or pathway that their identifiers have in BiGG, VMH, KEGG or MetaCyc, so a group may be only a fragment of its pathway.

- H2O + NADP + 2,5-Dioxopentanoate => NADPH + 2-Oxoglutarate + 2 H+ in the cytosol. 2,5-dioxopentanoate:NADP+ 5-oxidoreductase (EC 1.2.1.26), no gene assigned.
- H2O + 2 NAD + UDP-glucose => 2 NADH + 3 H+ + UDPglucuronate in the cytosol. UDPglucose:NAD+ oxidoreductase (EC 1.1.1.22), no gene assigned.
- NADP + Xylose <=> NADPH + H+ + D-Xylonolactone in the cytosol. D-xylose:NADP+ 1-oxidoreductase (EC 1.1.1.179), no gene assigned.

Subsystem: Pentose and glucuronate interconversions